D-ribose degradation in Ogataea arabinofermentans

Class: Carbohydrate metabolism. Proteins placed by automatic annotation (unreviewed entries).

Sub-pathway: D-ribose 5-phosphate from beta-D-ribopyranose
Step 2 of 2: ribokinase (EC 2.7.1.15). Genes: RBK1 (CANARDRAFT_26821, A0A1E4T6T5)
  D-ribose + ATP = D-ribose 5-phosphate + ADP + H(+) [RHEA:13697]
